# Starch and sucrose metabolism - Kwoniella shivajii
KEGG pathway ksh00500
Organism: Kwoniella shivajii (Eukaryotes > Fungi > Basidiomycetes > Tremellomycetes)
Genes are placed on KEGG's reference pathway by orthology. The organism may not use every step.
Class: Metabolism > Carbohydrate metabolism

Glycogen biosynthesis, glucose-1P => glycogen/starch (module M00854, complete in this genome)
1. D-Glucose 1-phosphate => UDP-glucose. UTP + D-Glucose 1-phosphate <=> Diphosphate + UDP-glucose (R00289, EC 2.7.7.9). Catalysed by UTP--glucose-1-phosphate uridylyltransferase: IL334_001050 (87953181).
2. UDP-glucose => Amylose. UDP-glucose + Amylose <=> UDP + Amylose (R00292, EC 2.4.1.11). Catalysed by glycogen synthase: IL334_001754 (87953885); glycogenin: IL334_000279 (87952410).
3. From the substrate of step 1: D-Glucose 1-phosphate => ADP-glucose. Reaction R00948. No gene is listed for this step.
4. ADP-glucose => Amylose. Reaction R02421. No gene is listed for this step.
5. Amylose <=> Starch (R02110, EC 2.4.1.18). Catalysed by 1,4-alpha-glucan branching enzyme: IL334_003471 (87955602).

Glycogen degradation, glycogen => glucose-6P (module M00855, complete in this genome)
1. Starch => D-Glucose 1-phosphate. Starch + Orthophosphate <=> Amylose + D-Glucose 1-phosphate (R02111, EC 2.4.1.1). Catalysed by glycogen phosphorylase: IL334_005921 (87958051); glycogen debranching enzyme: IL334_001438 (87953569).
2. D-Glucose 1-phosphate <=> D-Glucose 6-phosphate (R08639, EC 5.4.2.2). Catalysed by phosphoglucomutase: IL334_005062 (87957193).

Further reactions
  D-Glucose => D-Glucose 6-phosphate. ATP + D-Glucose <=> ADP + D-Glucose 6-phosphate (R00299, EC 2.7.1.1). Catalysed by hexokinase: IL334_002315 (87954446), IL334_004145 (87956276).
  alpha,alpha-Trehalose => D-Glucose. alpha,alpha-Trehalose + H2O <=> 2 D-Glucose (R00010, EC 3.2.1.28). Catalysed by alpha,alpha-trehalase: IL334_004142 (87956273), IL334_005566 (87957697).
  D-Glucose 6-phosphate <=> D-Fructose 6-phosphate (R00771, EC 5.3.1.9). Catalysed by glucose-6-phosphate isomerase: IL334_004247 (87956378).
  UDP-glucose + D-Glucose 6-phosphate => alpha,alpha'-Trehalose 6-phosphate. UDP-glucose + alpha-D-Glucose 6-phosphate <=> UDP + alpha,alpha'-Trehalose 6-phosphate (R02737, EC 2.4.1.15). Catalysed by trehalose 6-phosphate synthase: IL334_000278 (87952409); trehalose 6-phosphate synthase/phosphatase: IL334_004088 (87956219).
  alpha,alpha'-Trehalose 6-phosphate => alpha,alpha-Trehalose. alpha,alpha'-Trehalose 6-phosphate + H2O <=> alpha,alpha-Trehalose + Orthophosphate (R02778, EC 3.1.3.12). Catalysed by trehalose 6-phosphate synthase/phosphatase: IL334_004088.
  Cellobiose => D-Glucose. Cellobiose + H2O <=> 2 D-Glucose (R00306, EC 3.2.1.21). Catalysed by beta-glucosidase: IL334_006903 (87959033); beta-glucosidase: IL334_001123 (87953254), IL334_002232 (87954363), IL334_002919 (87955050), IL334_005211 (87957342), IL334_005489 (87957620).
  Cellulose => Cellodextrin. Cellulose + H2O <=> Cellulose + Cellodextrin (R11307, EC 3.2.1.4). Catalysed by endoglucanase: IL334_000025 (87952156), IL334_002750 (87954881), IL334_007535 (87959665).
  Cellodextrin => Cellobiose + D-Glucose. Cellodextrin + (n-2) H2O <=> (n-2) D-Glucose + Cellobiose (R02887, EC 3.2.1.21). Catalysed by beta-glucosidase: IL334_006903; beta-glucosidase: IL334_001123, IL334_002232, IL334_002919, IL334_005211, IL334_005489.
  Cellodextrin <=> Cellobiose (R11308, EC 3.2.1.4). Catalysed by endoglucanase: IL334_000025, IL334_002750, IL334_007535.
  Starch => D-Glucose. Starch + H2O <=> D-Glucose + Starch (R01790, EC 3.2.1.3). Catalysed by glucoamylase: IL334_006590 (87958720).
  Starch <=> Dextrin + Maltose (R02112, EC 3.2.1.1). Catalysed by alpha-amylase: IL334_006953 (87959083).
  Maltose => D-Glucose. Maltose + H2O <=> 2 D-Glucose (R00028, EC 3.2.1.20). Catalysed by alpha-glucosidase: IL334_000812 (87952943), IL334_002284 (87954415), IL334_002297 (87954428).
  Dextrin => D-Glucose. Dextrin + H2O <=> D-Glucose + Dextrin (R01791, EC 3.2.1.3). Catalysed by glucoamylase: IL334_006590.
  Maltodextrin => Maltose. Maltodextrin + H2O <=> Maltose (R11262, EC 3.2.1.1). Catalysed by alpha-amylase: IL334_006953.
  Sucrose => D-Glucose + D-Fructose. Sucrose + H2O <=> D-Fructose + D-Glucose (R00801, EC 3.2.1.20, 3.2.1.26). Catalysed by alpha-glucosidase: IL334_000812, IL334_002284, IL334_002297; beta-fructofuranosidase: IL334_000698 (87952829).
  D-Fructose => D-Fructose 6-phosphate. ATP + D-Fructose <=> ADP + D-Fructose 6-phosphate (R00760, EC 2.7.1.1). Catalysed by hexokinase: IL334_002315, IL334_004145.
  Sucrose 6-phosphate => D-Fructose + D-Glucose 6-phosphate. Sucrose 6-phosphate + H2O <=> D-Fructose + D-Glucose 6-phosphate (R03921, EC 3.2.1.26). Catalysed by beta-fructofuranosidase: IL334_000698.
  UDP-glucose => 1,3-beta-D-Glucan. UDP-glucose + 1,3-beta-D-Glucan <=> UDP + 1,3-beta-D-Glucan (R03118, EC 2.4.1.34). Catalysed by 1,3-beta-glucan synthase: IL334_005797 (87957927).
  1,3-beta-D-Glucan => D-Glucose. 1,3-beta-D-Glucan + H2O <=> D-Glucose + 1,3-beta-D-Glucan (R00308, EC 3.2.1.58). Catalysed by glucan 1,3-beta-glucosidase: IL334_001795 (87953926), IL334_002593 (87954724), IL334_003402 (87955533), IL334_003526 (87955657), IL334_003678 (87955809), IL334_005789 (87957919).
  beta-D-Glucoside => D-Glucose. beta-D-Glucoside + H2O <=> D-Glucose + ROH (R03527, EC 3.2.1.21). Catalysed by beta-glucosidase: IL334_006903; beta-glucosidase: IL334_001123, IL334_002232, IL334_002919, IL334_005211, IL334_005489.

Other genes on the map
  IL334_000298 (87952429)
  IL334_000334 (87952465)
  IL334_001905 (87954036)
  IL334_003163 (87955294)
  IL334_005372 (87957503)
  IL334_005420 (87957551)
  IL334_007115 (87959245)

Modules complete in this genome
  Glycogen degradation, glycogen => glucose-6P (M00855)
  Glycogen biosynthesis, glucose-1P => glycogen/starch (M00854)
